D-glucarate degradation in Pantoea deleyi

Class: Carbohydrate acid metabolism. Proteins placed by automatic annotation (unreviewed entries).

Sub-pathway: 2,5-dioxopentanoate from D-glucarate
Step 1 of 2: glucarate dehydratase (EC 4.2.1.40). Genes: gudD (FJW01_17265, A0A506PXQ1)
  D-glucarate = 5-dehydro-4-deoxy-D-glucarate + H2O [RHEA:14573]
